Cell wall organisation > lignin > monolignol biosynthesis > cinnamyl-alcohol dehydrogenase
Malus domestica, MapMan bin assignment (PLAZA 5.0)

Identifier: 21.6.1.8
Parent bin: Cell wall organisation > lignin > monolignol biosynthesis

Genes assigned to this bin (3):
- MD05G1089900
- MD10G1097500
- MD10G1097200
